Organism: Pseudonaja textilis. Proteins placed by automatic annotation (unreviewed entries).

Sub-pathway: L-glutamate from L-proline
Step 2 of 2: L-glutamate gamma-semialdehyde dehydrogenase (EC 1.2.1.88). Genes: ALDH4A1 (A0A670YYI2)
  L-glutamate 5-semialdehyde + NAD(+) + H2O = L-glutamate + NADH + 2 H(+) [RHEA:30235]

Pathway: L-proline degradation into L-glutamate (amino-acid degradation) in Pseudonaja textilis.
